A KEGG organism pathway
Organism: Achromobacter ruhlandii SCCH3:ACH 33-1365
Derived from the reference map by orthology, which does not show that the pathway is active here.
Only part of this genome's gene assignments is listed here.

Reactions
- 2-Amino-3-carboxymuconate semialdehyde => 2-Aminomuconate semialdehyde. 2-Amino-3-carboxymuconate semialdehyde <=> 2-Aminomuconate semialdehyde + CO2 (R04323, EC 4.1.1.45). Catalysed by aminocarboxymuconate-semialdehyde decarboxylase: AruCF_4331.
- 3-Hydroxyanthranilate => Cinnavalininate. 2 3-Hydroxyanthranilate + 4 Oxygen <=> Cinnavalininate + 2 Superoxide + 2 Hydrogen peroxide + 2 H+ (R02670, EC 1.11.1.6). Catalysed by catalase: katA (AruCF_5722).
- 2-Oxoadipate => Glutaryl-CoA. 2-Oxoadipate + CoA + NAD+ <=> Glutaryl-CoA + CO2 + NADH + H+ (R01933, EC 1.2.1.-). Catalysed by 2-oxoglutarate dehydrogenase E2 component (dihydrolipoamide succinyltransferase): sucB (AruCF_0893).
- Glutaryl-CoA => Crotonoyl-CoA. Glutaryl-CoA + Electron-transferring flavoprotein <=> Crotonoyl-CoA + Reduced electron-transferring flavoprotein + CO2 (R02488, EC 1.3.8.6). Catalysed by glutaryl-CoA dehydrogenase: AruCF_3883.

The pathway described above: Tryptophan metabolism - Achromobacter ruhlandii SCCH3:ACH 33-1365
KEGG pathway aruh00380
Class: Metabolism > Amino acid metabolism
